Thiamine metabolism in Vibrio superstes
Subsystem of 198815.4 (emmamglass/ProbioticsAndWomensHealth), a genome-scale metabolic model of Vibrio superstes. It holds 9 reactions and 13 genes.
The model file names no subsystems; reactions are grouped by the subsystem or pathway that their identifiers have in BiGG, VMH, KEGG or MetaCyc, so a group may be only a fragment of its pathway.
Gene identifiers with a prefix, such as vbr:A6E01_09860, appear to be sequence matches in KEGG and can belong to other species.

1. 1-Deoxy-D-Xylulose-5-Phosphate Synthase, EC 2.2.1.7
   Pyruvate + H+ + Glyceraldehyde3-phosphate → 1-deoxy-D-xylulose5-phosphate + CO2  (cytosol)
   Genes: vbr:A6E01_09860

2. Hydroxymethylpyrimidine Kinase (Phosphorylating), EC 2.7.1.49
   Toxopyrimidine + ATP ⇌ ADP + H+ + 4-Amino-5-phosphomethyl-2-methylpyrimidine  (cytosol)
   Genes: vbr:A6E01_15320 or pdt:Prede_1751

3. Hydroxymethylpyrimidine Phosphokinase, EC 2.7.4.7
   4-Amino-5-phosphomethyl-2-methylpyrimidine + ATP ⇌ ADP + 4-Amino-2-methyl-5-diphosphomethylpyrimidine  (cytosol)
   Genes: vbr:A6E01_15320 or pdt:Prede_1751

4. Tmp-Ppase, EC 2.5.1.3
   4-Methyl-5--2-phosphoethyl-thiazole + 4-Amino-2-methyl-5-diphosphomethylpyrimidine + H+ ⇌ PPi + Thiamine phosphate  (cytosol)
   Genes: vbr:A6E01_15355 or vbr:A6E01_12915

5. Rxnqt-4191.D, EC 3.1.3.-, 3.1.3.100, 3.1.3.2
   Thiamine phosphate + H2O → Thiamin + Phosphate + H+  (cytosol)
   Genes: vbr:A6E01_11960 or psuu:Psuf_007680 or vbr:A6E01_17125 or llm:llmg_1854

6. Thiamin Diphosphate Phosphohydrolase, EC 3.6.1.15
   H2O + TPP ⇌ Phosphate + H+ + Thiamine phosphate  (cytosol)
   Genes: vbr:A6E01_11960 or psuu:Psuf_007680 or vbr:A6E01_17125

7. ATP:thiamin-phosphate phosphotransferase, EC 2.7.4.16
   ATP + Thiamine phosphate → ADP + TPP  (cytosol)
   Genes: vbr:A6E01_09870

8. Thiamin Hydrolase, EC 3.5.99.2
   4-Methyl-5--2-hydroxyethyl-thiazole + Toxopyrimidine → H2O + Thiamin  (cytosol)
   Genes: vbr:A6E01_15345

9. Hydroxyethylthiazole Kinase, EC 2.7.1.50
   ATP + 4-Methyl-5--2-hydroxyethyl-thiazole ⇌ ADP + H+ + 4-Methyl-5--2-phosphoethyl-thiazole  (cytosol)
   Genes: dde:Dde_1378 or vbr:A6E01_15350